A KEGG organism pathway
Organism: Shewanella inventionis (Prokaryotes > Bacteria > other Gammaproteobacteria > Shewanella)
Projected from a reference pathway through KEGG orthologs, so not all of it need apply to this organism.

Reaction sequence 1
Step 1: Pyruvate + Thiamin diphosphate => 2-(alpha-Hydroxyethyl)thiamine diphosphate. Pyruvate + Thiamin diphosphate <=> 2-(alpha-Hydroxyethyl)thiamine diphosphate + CO2 (R00014, EC 1.2.4.1). Catalysed by pyruvate dehydrogenase E1 component: aceE (K8B83_04060).
Step 2: 2-(alpha-Hydroxyethyl)thiamine diphosphate + Enzyme N6-(lipoyl)lysine <=> [Dihydrolipoyllysine-residue acetyltransferase] S-acetyldihydrolipoyllysine + Thiamin diphosphate (R03270, EC 1.2.4.1). Catalysed by pyruvate dehydrogenase E1 component: aceE.
Step 3: [Dihydrolipoyllysine-residue acetyltransferase] S-acetyldihydrolipoyllysine => Acetyl-CoA + Enzyme N6-(dihydrolipoyl)lysine. Acetyl-CoA + Enzyme N6-(dihydrolipoyl)lysine <=> CoA + [Dihydrolipoyllysine-residue acetyltransferase] S-acetyldihydrolipoyllysine (R02569, EC 2.3.1.12). Catalysed by pyruvate dehydrogenase E2 component (dihydrolipoyllysine-residue acetyltransferase): aceF (K8B83_04065).
  Alternative to steps 1-3: Pyruvate => Acetyl-CoA. Pyruvate + CoA + NAD+ <=> Acetyl-CoA + CO2 + NADH + H+ (R00209, EC 1.2.1.104). Catalysed by pyruvate dehydrogenase E1 component: aceE; dihydrolipoyl dehydrogenase: lpdA (K8B83_04070); pyruvate dehydrogenase E2 component (dihydrolipoyllysine-residue acetyltransferase): aceF.
Step 4: Enzyme N6-(dihydrolipoyl)lysine <=> Enzyme N6-(lipoyl)lysine. Enzyme N6-(dihydrolipoyl)lysine + NAD+ <=> Enzyme N6-(lipoyl)lysine + NADH + H+ (R07618, EC 1.8.1.4). Catalysed by dihydrolipoyl dehydrogenase: lpdA.

Reaction sequence 2
Step 1: Octanoyl-[acp] => [Lipoyl-carrier protein E2]-N6-octanoyl-L-lysine. Octanoyl-[acp] + Lipoyl-carrier protein E2 <=> [Lipoyl-carrier protein E2]-N6-octanoyl-L-lysine + Acyl-carrier protein (R12427, EC 2.3.1.181). Catalysed by lipoyl(octanoyl) transferase: lipB (K8B83_19445).
Step 2: [Lipoyl-carrier protein E2]-N6-octanoyl-L-lysine => Enzyme N6-(dihydrolipoyl)lysine. [Lipoyl-carrier protein E2]-N6-octanoyl-L-lysine + [Fe-S] cluster scaffold protein carrying a [4Fe-4S]2+ cluster + 2 S-Adenosyl-L-methionine + 2 Reduced [2Fe-2S] ferredoxin + 8 H+ <=> Enzyme N6-(dihydrolipoyl)lysine + [Fe-S] cluster scaffold protein + 2 Hydrogen sulfide + 4 Fe2+ + 2 L-Methionine + 2 5'-Deoxyadenosine + 2 Oxidized [2Fe-2S] ferredoxin (R12423, EC 2.8.1.8). Catalysed by lipoyl synthase: lipA (K8B83_19450).
Step 3: From the substrate of step 1: Octanoyl-[acp] => [Glycine cleavage system H]-N6-octanoyl-L-lysine. Octanoyl-[acp] + Glycine cleavage system H <=> [Glycine cleavage system H]-N6-octanoyl-L-lysine + Acyl-carrier protein (R12428, EC 2.3.1.181). Catalysed by lipoyl(octanoyl) transferase: lipB.
Step 4: [Glycine cleavage system H]-N6-octanoyl-L-lysine => Dihydrolipoylprotein. [Glycine cleavage system H]-N6-octanoyl-L-lysine + [Fe-S] cluster scaffold protein carrying a [4Fe-4S]2+ cluster + 2 S-Adenosyl-L-methionine + 2 Reduced [2Fe-2S] ferredoxin + 8 H+ <=> Dihydrolipoylprotein + [Fe-S] cluster scaffold protein + 2 Hydrogen sulfide + 4 Fe2+ + 2 L-Methionine + 2 5'-Deoxyadenosine + 2 Oxidized [2Fe-2S] ferredoxin (R12424, EC 2.8.1.8). Catalysed by lipoyl synthase: lipA.

Reaction sequence 3
Step 1: Glycine + Lipoylprotein <=> [Protein]-S8-aminomethyldihydrolipoyllysine + CO2 (R03425, EC 1.4.4.2). Catalysed by glycine cleavage system P protein (glycine dehydrogenase): gcvP (K8B83_06150).
Step 2: [Protein]-S8-aminomethyldihydrolipoyllysine + Tetrahydrofolate <=> Dihydrolipoylprotein + 5,10-Methylenetetrahydrofolate + Ammonia (R04125, EC 2.1.2.10). Catalysed by glycine cleavage system T protein (aminomethyltransferase): gcvT (K8B83_06140).
Step 3: Dihydrolipoylprotein <=> Lipoylprotein. Dihydrolipoylprotein + NAD+ <=> Lipoylprotein + NADH + H+ (R03815, EC 1.8.1.4). Catalysed by dihydrolipoyl dehydrogenase: lpdA.
Step 4: From the substrate of step 2: Glycine + Tetrahydrofolate => Ammonia + 5,10-Methylenetetrahydrofolate. Glycine + Tetrahydrofolate + NAD+ <=> 5,10-Methylenetetrahydrofolate + Ammonia + CO2 + NADH + H+ (R01221, EC 1.4.1.27). Catalysed by glycine cleavage system P protein (glycine dehydrogenase): gcvP; dihydrolipoyl dehydrogenase: lpdA; glycine cleavage system T protein (aminomethyltransferase): gcvT; glycine cleavage system H protein: gcvH (K8B83_06145).

Further reactions
  Links Enzyme N6-(dihydrolipoyl)lysine + 2-Methylpropanoyl-CoA and [Dihydrolipoyllysine-residue (2-methylpropanoyl)transferase] S-(2-methylpropanoyl)dihydrolipoyllysine. 2-Methylpropanoyl-CoA + Enzyme N6-(dihydrolipoyl)lysine <=> CoA + [Dihydrolipoyllysine-residue (2-methylpropanoyl)transferase] S-(2-methylpropanoyl)dihydrolipoyllysine (R02662, EC 2.3.1.168). Catalysed by 2-oxoisovalerate dehydrogenase E2 component (dihydrolipoyl transacylase): K8B83_12140.
  Links Enzyme N6-(dihydrolipoyl)lysine + (S)-2-Methylbutanoyl-CoA and [Dihydrolipoyllysine-residue (2-methylpropanoyl)transferase] S-(2-methylbutanoyl)dihydrolipoyllysine. (S)-2-Methylbutanoyl-CoA + Enzyme N6-(dihydrolipoyl)lysine <=> CoA + [Dihydrolipoyllysine-residue (2-methylpropanoyl)transferase] S-(2-methylbutanoyl)dihydrolipoyllysine (R03174, EC 2.3.1.168). Catalysed by 2-oxoisovalerate dehydrogenase E2 component (dihydrolipoyl transacylase): K8B83_12140.
  Links Enzyme N6-(dihydrolipoyl)lysine + 3-Methylbutanoyl-CoA and [Dihydrolipoyllysine-residue (2-methylpropanoyl)transferase] S-(3-methylbutanoyl)dihydrolipoyllysine. 3-Methylbutanoyl-CoA + Enzyme N6-(dihydrolipoyl)lysine <=> CoA + [Dihydrolipoyllysine-residue (2-methylpropanoyl)transferase] S-(3-methylbutanoyl)dihydrolipoyllysine (R04097, EC 2.3.1.168). Catalysed by 2-oxoisovalerate dehydrogenase E2 component (dihydrolipoyl transacylase): K8B83_12140.
  2-Oxoglutarate + Thiamin diphosphate => 3-Carboxy-1-hydroxypropyl-ThPP. 2-Oxoglutarate + Thiamin diphosphate <=> 3-Carboxy-1-hydroxypropyl-ThPP + CO2 (R00621, EC 1.2.4.2). Catalysed by 2-oxoglutarate dehydrogenase E1 component: sucA (K8B83_11280).
  3-Carboxy-1-hydroxypropyl-ThPP + Enzyme N6-(lipoyl)lysine <=> [Dihydrolipoyllysine-residue succinyltransferase] S-succinyldihydrolipoyllysine + Thiamin diphosphate (R03316, EC 1.2.4.2). Catalysed by 2-oxoglutarate dehydrogenase E1 component: sucA.
  Links Thiamin diphosphate + 3-Methyl-2-oxobutanoic acid and 2-Methyl-1-hydroxypropyl-ThPP. 3-Methyl-2-oxobutanoic acid + Thiamin diphosphate <=> 2-Methyl-1-hydroxypropyl-ThPP + CO2 (R07599, EC 1.2.4.4). Catalysed by 2-oxoisovalerate dehydrogenase E1 component subunit alpha: K8B83_12130; 2-oxoisovalerate dehydrogenase E1 component subunit beta: K8B83_12135; 2-oxoisovalerate dehydrogenase E1 component: K8B83_13010.
  Links 2-Methyl-1-hydroxypropyl-ThPP + Enzyme N6-(lipoyl)lysine and Thiamin diphosphate + [Dihydrolipoyllysine-residue (2-methylpropanoyl)transferase] S-(2-methylpropanoyl)dihydrolipoyllysine. 2-Methyl-1-hydroxypropyl-ThPP + Enzyme N6-(lipoyl)lysine <=> [Dihydrolipoyllysine-residue (2-methylpropanoyl)transferase] S-(2-methylpropanoyl)dihydrolipoyllysine + Thiamin diphosphate (R07600, EC 1.2.4.4). Catalysed by 2-oxoisovalerate dehydrogenase E1 component subunit alpha: K8B83_12130; 2-oxoisovalerate dehydrogenase E1 component subunit beta: K8B83_12135; 2-oxoisovalerate dehydrogenase E1 component: K8B83_13010.
  Links Thiamin diphosphate + 4-Methyl-2-oxopentanoate and 3-Methyl-1-hydroxybutyl-ThPP. 4-Methyl-2-oxopentanoate + Thiamin diphosphate <=> 3-Methyl-1-hydroxybutyl-ThPP + CO2 (R07601, EC 1.2.4.4). Catalysed by 2-oxoisovalerate dehydrogenase E1 component subunit alpha: K8B83_12130; 2-oxoisovalerate dehydrogenase E1 component subunit beta: K8B83_12135; 2-oxoisovalerate dehydrogenase E1 component: K8B83_13010.
  Links 3-Methyl-1-hydroxybutyl-ThPP + Enzyme N6-(lipoyl)lysine and Thiamin diphosphate + [Dihydrolipoyllysine-residue (2-methylpropanoyl)transferase] S-(3-methylbutanoyl)dihydrolipoyllysine. 3-Methyl-1-hydroxybutyl-ThPP + Enzyme N6-(lipoyl)lysine <=> [Dihydrolipoyllysine-residue (2-methylpropanoyl)transferase] S-(3-methylbutanoyl)dihydrolipoyllysine + Thiamin diphosphate (R07602, EC 1.2.4.4). Catalysed by 2-oxoisovalerate dehydrogenase E1 component subunit alpha: K8B83_12130; 2-oxoisovalerate dehydrogenase E1 component subunit beta: K8B83_12135; 2-oxoisovalerate dehydrogenase E1 component: K8B83_13010.
  Links Thiamin diphosphate + (S)-3-Methyl-2-oxopentanoic acid and 2-Methyl-1-hydroxybutyl-ThPP. (S)-3-Methyl-2-oxopentanoic acid + Thiamin diphosphate <=> 2-Methyl-1-hydroxybutyl-ThPP + CO2 (R07603, EC 1.2.4.4). Catalysed by 2-oxoisovalerate dehydrogenase E1 component subunit alpha: K8B83_12130; 2-oxoisovalerate dehydrogenase E1 component subunit beta: K8B83_12135; 2-oxoisovalerate dehydrogenase E1 component: K8B83_13010.
  Links 2-Methyl-1-hydroxybutyl-ThPP + Enzyme N6-(lipoyl)lysine and Thiamin diphosphate + [Dihydrolipoyllysine-residue (2-methylpropanoyl)transferase] S-(2-methylbutanoyl)dihydrolipoyllysine. 2-Methyl-1-hydroxybutyl-ThPP + Enzyme N6-(lipoyl)lysine <=> [Dihydrolipoyllysine-residue (2-methylpropanoyl)transferase] S-(2-methylbutanoyl)dihydrolipoyllysine + Thiamin diphosphate (R07604, EC 1.2.4.4). Catalysed by 2-oxoisovalerate dehydrogenase E1 component subunit alpha: K8B83_12130; 2-oxoisovalerate dehydrogenase E1 component subunit beta: K8B83_12135; 2-oxoisovalerate dehydrogenase E1 component: K8B83_13010.
  [Dihydrolipoyllysine-residue succinyltransferase] S-glutaryldihydrolipoyllysine => Enzyme N6-(dihydrolipoyl)lysine + Glutaryl-CoA. Glutaryl-CoA + Enzyme N6-(dihydrolipoyl)lysine <=> CoA + [Dihydrolipoyllysine-residue succinyltransferase] S-glutaryldihydrolipoyllysine (R02571, EC 2.3.1.61). Catalysed by 2-oxoglutarate dehydrogenase E2 component (dihydrolipoamide succinyltransferase): odhB (K8B83_11285).
  [Dihydrolipoyllysine-residue succinyltransferase] S-succinyldihydrolipoyllysine => Succinyl-CoA + Enzyme N6-(dihydrolipoyl)lysine. Succinyl-CoA + Enzyme N6-(dihydrolipoyl)lysine <=> CoA + [Dihydrolipoyllysine-residue succinyltransferase] S-succinyldihydrolipoyllysine (R02570, EC 2.3.1.61). Catalysed by 2-oxoglutarate dehydrogenase E2 component (dihydrolipoamide succinyltransferase): odhB.

The pathway described above: Lipoic acid metabolism - Shewanella inventionis
KEGG pathway sinv00785
Class: Metabolism > Metabolism of cofactors and vitamins

Modules complete in this genome
  Glycine cleavage system (M00621)
  Pyruvate oxidation, pyruvate => acetyl-CoA (M00307)
  Lipoic acid biosynthesis, plants and bacteria, octanoyl-ACP => dihydrolipoyl-E2/H (M00881)
